Organism: Mus musculus (translated from human by orthology)
Evidence: text mining, prediction, high-throughput screens or automatic expansion of pathway diagrams; not curated as such by hand

Text-mined or predicted regulation:
- Phosphorylation at Ser156 by Pik3c3 [PhosphoNetworks]
- Phosphorylation at Ser158 by Pik3c3 [PhosphoNetworks]

Target: Srsf10
Identifier: Q3UA07